Thiamine diphosphate biosynthesis in Propioniciclava sinopodophylli

Class: Cofactor biosynthesis. Proteins placed by automatic annotation (unreviewed entries).

Sub-pathway: 4-methyl-5-(2-phosphoethyl)-thiazole from 5-(2-hydroxyethyl)-4-methylthiazole
Step 1 of 1: hydroxyethylthiazole kinase (EC 2.7.1.50). Genes: ET989_11290 (A0A4Q9KBZ1)
  5-(2-hydroxyethyl)-4-methylthiazole + ATP = 4-methyl-5-(2-phosphooxyethyl)-thiazole + ADP + H(+) [RHEA:24212]

Sub-pathway: thiamine diphosphate from thiamine phosphate
Step 1 of 1: thiamine-phosphate kinase (EC 2.7.4.16). Genes: thiL (ET989_12500, A0A4Q9KBF1)
  thiamine phosphate + ATP = thiamine diphosphate + ADP [RHEA:15913]
